Glycerolipid metabolism in Bacillus coahuilensis m4 4
Subsystem of EMBL GEMs Bacillus coahuilensis m4 4, a genome-scale metabolic model of Bacillus coahuilensis m4 4. It holds 3 reactions and 4 genes.
The model file names no subsystems; reactions are grouped by the subsystem or pathway that their identifiers have in BiGG, VMH, KEGG or MetaCyc, so a group may be only a fragment of its pathway.

- D-Glyceraldehyde + H+ + NADPH → Glycerol + NADP+ in the cytosol. Alcohol dehydrogenase  glycerol  NADP (EC 1.1.1.72), encoded by WP_010172966.1.
- ATP + Dihydroxyacetone → ADP + Dihydroxyacetone phosphate + H+ in the cytosol. Dihydroxyacetone kinase (EC 2.7.1.29), encoded by WP_010174629.1.
- D-Glyceraldehyde + H2O + NAD+ → (R)-Glycerate + 2 H+ + NADH in the cytosol. D-Glyceraldehyde dehydrogenase (EC 1.2.1.3), encoded by WP_010171269.1 or WP_010175310.1.